Betaine biosynthesis via choline pathway in Stappia albiluteola

Class: Amine and polyamine biosynthesis. Proteins placed by automatic annotation (unreviewed entries).

Sub-pathway: betaine from betaine aldehyde
Step 1 of 1: betaine-aldehyde dehydrogenase (EC 1.2.1.8). Genes: betB (H2509_18790, A0A839AHI7)
  betaine aldehyde + NAD(+) + H2O = glycine betaine + NADH + 2 H(+) [RHEA:15305]
Step 1 of 1: betaine-aldehyde dehydrogenase (EC 1.2.1.8); choline dehydrogenase (EC 1.1.99.1). Genes: betA (H2509_18785, A0A839AH47)
  betaine aldehyde + NAD(+) + H2O = glycine betaine + NADH + 2 H(+) [RHEA:15305]
  choline + A = betaine aldehyde + AH2 [RHEA:17433]

Not placed at a step:
Other members. Genes: betI (H2509_18780, A0A839AL57)
